Organism: Ileibacterium valens. Proteins placed by automatic annotation (unreviewed entries).

Other members. Genes: BO222_01805 (A0A1U7NIM8)

Pathway: S-adenosyl-L-methionine biosynthesis (amino-acid biosynthesis) in Ileibacterium valens.
